2758443.3 (emmamglass/ProbioticsAndWomensHealth): Phenylpropanoid biosynthesis
Organism: Mixta mediterraneensis
3 reactions and 8 genes.
The model file names no subsystems; reactions are grouped by the subsystem or pathway that their identifiers have in BiGG, VMH, KEGG or MetaCyc, so a group may be only a fragment of its pathway.
Identifiers like ype:YPO2803 are KEGG genes, often of other species, which seem to stand in for this genome's matching genes.

1. Beta-D-Glucosyl-2-Coumarinate Glucohydrolase (rxn33569_c), EC 3.2.1.21
   beta-D-Glucosyl-2-coumarinate + H2O <=> 2-Coumarinate + beta-D-Glucose  (cytosol)
   Genes: ype:YPO2803 or mfol:DXT68_14260 or now:GBF35_11770 or pagc:BEE12_12900 or lxy:O159_27230 or ysi:BF17_13800 or noa:BKM31_32915

2. phenylacrylic acid decarboxylase (rxn02118_c), EC 4.1.1.-
   4-Coumarate + H+ => 4-Vinylphenol + CO2  (cytosol)
   Genes: pva:Pvag_2122

3. rxn02415 (rxn02415_c), EC 4.1.1.-
   Caffeate + H+ => 3,4-Dihydroxystyrene + CO2  (cytosol)
   Genes: pva:Pvag_2122

Genes: ype:YPO2803, mfol:DXT68_14260, now:GBF35_11770, pagc:BEE12_12900, lxy:O159_27230, ysi:BF17_13800, noa:BKM31_32915, pva:Pvag_2122